EMBL GEMs Paenibacillus durus DSM 1735: Murein Recycling
Organism: Paenibacillus durus DSM 1735
28 reactions and 11 genes.
The model file names no subsystems; reactions are grouped by the subsystem or pathway that their identifiers have in BiGG, VMH, KEGG or MetaCyc, so a group may be only a fragment of its pathway.

reaction | equation | compartment | EC | gene rule | PMID
Murein D,D-endopeptidase (murein4px4px4p) (periplasm) | H2O + Three disacharide linked murein units (tetrapeptide crosslinked tetrapeptide (A2pm->D-ala) & tetrapeptide corsslinked tetrapeptide (A2pm->D-ala)) (middle of chain) → Three disacharide linked murein units (tetrapeptide crosslinked tetrapeptide (A2pm->D-ala), one uncrosslinked tetrapaptide) (middle of chain) | periplasm | - | - | -
Murein lytic transglycosylase (murein4px4p4p) (periplasm) | Three disacharide linked murein units (tetrapeptide crosslinked tetrapeptide (A2pm->D-ala), one uncrosslinked tetrapaptide) (middle of chain) → N-Acetyl-D-glucosamine(anhydrous)N-Acetylmuramyl-tetrapeptide + Two disacharide linked murein units, tetrapeptide corsslinked tetrapeptide (A2pm->D-ala) (middle of chain) | periplasm | - | WP_042207724.1 or WP_042209218.1 | -
N-Acetyl-D-glucosamine(anhydrous)N-Acetylmuramyl-tetrapeptide amidase (periplasm) | N-Acetyl-D-glucosamine(anhydrous)N-Acetylmuramyl-tetrapeptide + H2O → L-alanine-D-glutamate-meso-2,6-diaminoheptanedioate-D-alanine + N-Acetyl-D-glucosamine(anhydrous)N-Acetylmuramic acid | periplasm | - | WP_042206479.1 | -
Tetrapeptide L,D-carboxypeptidase (periplasm) | L-alanine-D-glutamate-meso-2,6-diaminoheptanedioate-D-alanine + H2O → L-alanine-D-glutamate-meso-2,6-diaminoheptanedioate + D-Alanine | periplasm | - | - | -
Tripeptide (LalaDgluMdap) transport via ABC system (periplasm) | ATP [cytosol] + H2O [cytosol] + L-alanine-D-glutamate-meso-2,6-diaminoheptanedioate [periplasm] → L-alanine-D-glutamate-meso-2,6-diaminoheptanedioate [cytosol] + ADP [cytosol] + H+ [cytosol] + Phosphate [cytosol] | several | - | - | -
L-alanyl-gamma-D-glutamyl-meso-diaminopimelate hydrolase | L-alanine-D-glutamate-meso-2,6-diaminoheptanedioate + H2O → Meso-2,6-Diaminoheptanedioate + L-alanine-D-glutamate | cytosol | - | - | -
L-alanyl-gamma-glutamate epimerase | L-alanine-D-glutamate ⇌ L-alanine-L-glutamate | cytosol | 5.1.1.20 | - | -
L-alanyl-gamma-L-glutamate peptidase | L-alanine-L-glutamate + H2O → L-Alanine + L-Glutamate | cytosol | 3.4.13.18 | WP_042207395.1 | -
UDP-N-acetylmuramate:L-alanyl-gamma-D-glutamyl-meso-diaminopimelate ligase | L-alanine-D-glutamate-meso-2,6-diaminoheptanedioate + ATP + UDP-N-acetylmuramate → ADP + H+ + Phosphate + UDP-N-acetylmuramoyl-L-alanyl-D-gamma-glutamyl-meso-2,6-diaminopimelate | cytosol | - | - | -
N-Acetyl-D-glucosamine(anhydrous)N-Acetylmuramyl-tetrapeptide L,D-carboxypeptidase (periplasmic) | N-Acetyl-D-glucosamine(anhydrous)N-Acetylmuramyl-tetrapeptide + H2O → D-Alanine + N-Acetyl-D-glucosamine(anhydrous)N-Acetylmuramyl-tripeptide | periplasm | - | - | -
N-Acetyl-D-glucosamine(anhydrous)N-Acetylmuramyl-tripeptide amidase (periplasm) | N-Acetyl-D-glucosamine(anhydrous)N-Acetylmuramyl-tripeptide + H2O → L-alanine-D-glutamate-meso-2,6-diaminoheptanedioate + N-Acetyl-D-glucosamine(anhydrous)N-Acetylmuramic acid | periplasm | - | WP_042206479.1 | -
GlcNAc-anhMurNAc tripeptide transport in via proton symport (periplasm) | N-Acetyl-D-glucosamine(anhydrous)N-Acetylmuramyl-tripeptide [periplasm] + H+ [periplasm] → N-Acetyl-D-glucosamine(anhydrous)N-Acetylmuramyl-tripeptide [cytosol] + H+ [cytosol] | several | - | - | -
N-Acetyl-D-glucosamine(anhydrous)N-Acetylmuramyl-tripeptide amidase | N-Acetyl-D-glucosamine(anhydrous)N-Acetylmuramyl-tripeptide + H2O → L-alanine-D-glutamate-meso-2,6-diaminoheptanedioate + N-Acetyl-D-glucosamine(anhydrous)N-Acetylmuramic acid | cytosol | - | WP_042206479.1 | -
N-Acetyl-D-glucosamine(anhydrous)N-Acetylmuramyl beta -1,4-N-acetylglucosaminidase | N-Acetyl-D-glucosamine(anhydrous)N-Acetylmuramic acid + H2O → N-Acetyl-D-glucosamine + 1,6-anhydrous-N-Acetylmuramate | cytosol | - | WP_081949816.1 | -
N-acetylglucosamine kinase | N-Acetyl-D-glucosamine + ATP → N-Acetyl-D-glucosamine 6-phosphate + ADP + H+ | cytosol | 2.7.1.59 | WP_081949493.1 | -
1,6-anhydrous-N-Acetylmuramate kinase | 1,6-anhydrous-N-Acetylmuramate + ATP + H2O → N-acetylmuramate 6-phosphate + ADP + H+ | cytosol | - | WP_042205890.1 | -
N-Acetyl-D-glucosamine(anhydrous)N-Acetylmuramyl-tripeptide beta -1,4-N-acetylglucosaminidase | N-Acetyl-D-glucosamine(anhydrous)N-Acetylmuramyl-tripeptide + H2O → N-Acetyl-D-glucosamine + 1,6-anhydrous-N-Acetylmuramyl-tripeptide | cytosol | - | WP_081949816.1 | -
Anhydrous-N-Acetylmuramyl-tripeptide amidase | 1,6-anhydrous-N-Acetylmuramyl-tripeptide + H2O → L-alanine-D-glutamate-meso-2,6-diaminoheptanedioate + 1,6-anhydrous-N-Acetylmuramate | cytosol | - | WP_042206479.1 | -
GlcNAc-anhMurNAc tetrapeptide transport in via proton symport (periplasm) | N-Acetyl-D-glucosamine(anhydrous)N-Acetylmuramyl-tetrapeptide [periplasm] + H+ [periplasm] → N-Acetyl-D-glucosamine(anhydrous)N-Acetylmuramyl-tetrapeptide [cytosol] + H+ [cytosol] | several | - | - | -
N-Acetyl-D-glucosamine(anhydrous)N-Acetylmuramyl-tetrapeptide amidase | N-Acetyl-D-glucosamine(anhydrous)N-Acetylmuramyl-tetrapeptide + H2O → L-alanine-D-glutamate-meso-2,6-diaminoheptanedioate-D-alanine + N-Acetyl-D-glucosamine(anhydrous)N-Acetylmuramic acid | cytosol | - | WP_042206479.1 | -
Tetrapeptide L,D-carboxypeptidase | L-alanine-D-glutamate-meso-2,6-diaminoheptanedioate-D-alanine + H2O → L-alanine-D-glutamate-meso-2,6-diaminoheptanedioate + D-Alanine | cytosol | - | - | -
N-Acetyl-D-glucosamine(anhydrous)N-Acetylmuramyl-tetrapeptide beta -1,4-N-acetylglucosaminidase | N-Acetyl-D-glucosamine(anhydrous)N-Acetylmuramyl-tetrapeptide + H2O → N-Acetyl-D-glucosamine + 1,6-anhydrous-N-Acetylmuramyl-tetrapeptide | cytosol | - | WP_081949816.1 | -
Anhydrous-N-Acetylmuramyl-tetrapeptide amidase | 1,6-anhydrous-N-Acetylmuramyl-tetrapeptide + H2O → L-alanine-D-glutamate-meso-2,6-diaminoheptanedioate-D-alanine + 1,6-anhydrous-N-Acetylmuramate | cytosol | - | WP_042206479.1 | -
Murein D,D-endopeptidase (murein4px4p) (periplasm) | H2O + Two disacharide linked murein units, tetrapeptide corsslinked tetrapeptide (A2pm->D-ala) (middle of chain) → Two linked disacharide tetrapeptide murein units (uncrosslinked, middle of chain) | periplasm | - | - | -
Murein lytic transglycosylase (murein4p4p) (periplasm) | Two linked disacharide tetrapeptide murein units (uncrosslinked, middle of chain) → 2 N-Acetyl-D-glucosamine(anhydrous)N-Acetylmuramyl-tetrapeptide | periplasm | - | WP_042207724.1 or WP_042209218.1 | -
Murein L,D-endopeptidase (murein5px3p) (periplasm) | H2O + Two disacharide linked murein units, pentapeptide corsslinked tripeptide (A2pm->A2pm) (middle of chain) → Two linked disacharide pentapeptide and tripeptide murein units (uncrosslinked, middle of chain) | periplasm | - | WP_042207084.1 or WP_042208497.1 or WP_042208931.1 or WP_052410083.1 | -
Murein lytic transglycosylase (murein4p3p) (periplasm) | Two linked disacharide tetrapeptide and tripeptide murein units (uncrosslinked, middle of chain) → N-Acetyl-D-glucosamine(anhydrous)N-Acetylmuramyl-tripeptide + N-Acetyl-D-glucosamine(anhydrous)N-Acetylmuramyl-tetrapeptide | periplasm | - | WP_042207724.1 or WP_042209218.1 | -
Murein lytic transglycosylase (murein3p3p) (periplasm) | Two linked disacharide tripeptide murein units (uncrosslinked, middle of chain) → 2 N-Acetyl-D-glucosamine(anhydrous)N-Acetylmuramyl-tripeptide | periplasm | - | WP_042207724.1 or WP_042209218.1 | -